Alginate biosynthesis in Intestinimonas butyriciproducens

Class: Glycan biosynthesis. Proteins placed by automatic annotation (unreviewed entries).

Other members. Genes: IB211_00826c (A0A0S2W1L0)
